AMP biosynthesis via de novo pathway in Tachuris rubrigastra

Class: Purine metabolism. Proteins placed by automatic annotation (unreviewed entries).

Sub-pathway: AMP from IMP
Step 1 of 2: adenylosuccinate synthase (EC 6.3.4.4). Genes: Adss (TACRUB_R05874, A0A7K4WLC0)
  IMP + L-aspartate + GTP = N(6)-(1,2-dicarboxyethyl)-AMP + GDP + phosphate + 2 H(+) [RHEA:15753]
Step 2 of 2: adenylosuccinate lyase (EC 4.3.2.2). Genes: Adsl (TACRUB_R08870, A0A7K4WSJ7)
  (2S)-2-[5-amino-1-(5-phospho-beta-D-ribosyl)imidazole-4-carboxamido]succinate = 5-amino-1-(5-phospho-beta-D-ribosyl)imidazole-4-carboxamide + fumarate [RHEA:23920]
  N(6)-(1,2-dicarboxyethyl)-AMP = fumarate + AMP [RHEA:16853]
